# Chromatin organisation > DNA methylation > RNA-independent DNA methylation > BAH-PHD-CPL chromatin silencing regulator complex > regulatory component (AIPP3)

Organism: Zea mays
Source: MapMan bin assignment (MapMan store resource 537)

Genes assigned to this bin (1):
- LOC100285236 (BAH domain containing protein)

Identifier: 12.5.2.7.1
Parent bin: Chromatin organisation > DNA methylation > RNA-independent DNA methylation > BAH-PHD-CPL chromatin silencing regulator complex
